D-alanine biosynthesis in Pelagibacterium luteolum

Class: Amino-acid biosynthesis. Proteins placed by automatic annotation (unreviewed entries).

Sub-pathway: D-alanine from L-alanine
Step 1 of 1: alanine racemase (EC 5.1.1.1). Genes: SAMN04487974_10539 (A0A1G7VYG9)
  L-alanine = D-alanine [RHEA:20249]
